Glyoxylate cycle in Corynebacterium testudinoris

Class: Carbohydrate metabolism. Proteins placed by automatic annotation (unreviewed entries).

Sub-pathway: (S)-malate from isocitrate
Step 2 of 2: malate synthase (EC 2.3.3.9). Genes: glcB (CTEST_04030, A0A0G3H684)
  glyoxylate + acetyl-CoA + H2O = (S)-malate + CoA + H(+) [RHEA:18181]
